# Redox homeostasis > thiol-based redox regulation > peroxiredoxin activities

Organism: Lotus japonicus
Source: MapMan bin assignment (PLAZA 5.0)

Redox homeostasis > thiol-based redox regulation > peroxiredoxin activities > typical 2-Cys peroxiredoxin (2-CysPrx) (2):
- Lj1g0014032
- Lj5g0012215

Redox homeostasis > thiol-based redox regulation > peroxiredoxin activities > atypical 2-Cys peroxiredoxin (PrxQ) (1):
Lj4g0020079

Redox homeostasis > thiol-based redox regulation > peroxiredoxin activities > 1-Cys peroxiredoxin (1-CysPrx) (1):
Lj4g0025954

Redox homeostasis > thiol-based redox regulation > peroxiredoxin activities > type-2 peroxiredoxin (PrxII) (3):
Lj1g0019128 Lj2g0015698 Lj6g0011312

Identifier: 10.4.2
Parent bin: Redox homeostasis > thiol-based redox regulation
Child terms with annotated genes: Redox homeostasis > thiol-based redox regulation > peroxiredoxin activities > typical 2-Cys peroxiredoxin (2-CysPrx) (2); Redox homeostasis > thiol-based redox regulation > peroxiredoxin activities > atypical 2-Cys peroxiredoxin (PrxQ) (1); Redox homeostasis > thiol-based redox regulation > peroxiredoxin activities > 1-Cys peroxiredoxin (1-CysPrx) (1); Redox homeostasis > thiol-based redox regulation > peroxiredoxin activities > type-2 peroxiredoxin (PrxII) (3)
